S-adenosylmethioninamine biosynthesis in Thermococcus paralvinellae

Class: Amine and polyamine biosynthesis. Proteins placed by automatic annotation (unreviewed entries).

Sub-pathway: S-adenosylmethioninamine from S-adenosyl-L-methionine
Step 1 of 1: adenosylmethionine decarboxylase (EC 4.1.1.50). Genes: speH (TES1_1366, W0I3X2), speH (TES1_1708, W0I9J2)
  S-adenosyl-L-methionine + H(+) = S-adenosyl 3-(methylsulfanyl)propylamine + CO2 [RHEA:15981]
